Organism: Sphingopyxis witflariensis. Proteins placed by automatic annotation (unreviewed entries).

Other members. Genes: acpP (CDQ91_12580, A0A246JV01)

Pathway: KDO(2)-lipid A biosynthesis (glycolipid biosynthesis) in Sphingopyxis witflariensis.
